Coenzyme A biosynthesis in Roseateles oligotrophus

Class: Cofactor biosynthesis. Proteins placed by automatic annotation (unreviewed entries).

Sub-pathway: CoA from (R)-pantothenate
Step 1 of 5: pantothenate kinase (EC 2.7.1.33). Genes: coaX (HNP55_003079, A0A840LCA8)
  (R)-pantothenate + ATP = (R)-4'-phosphopantothenate + ADP + H(+) [RHEA:16373]
Step 3 of 5: phosphopantothenoylcysteine decarboxylase (EC 4.1.1.36); phosphopantothenate--cysteine ligase (CTP) (EC 6.3.2.5). Genes: coaBC (HNP55_002449, A0A840L7A4)
  N-[(R)-4-phosphopantothenoyl]-L-cysteine + H(+) = (R)-4'-phosphopantetheine + CO2 [RHEA:16793]
  (R)-4'-phosphopantothenate + L-cysteine + CTP = N-[(R)-4-phosphopantothenoyl]-L-cysteine + CMP + diphosphate + H(+) [RHEA:19397]
Step 4 of 5: pantetheine-phosphate adenylyltransferase (EC 2.7.7.3). Genes: coaD (HNP55_004349, A0A840LKJ1)
  (R)-4'-phosphopantetheine + ATP + H(+) = 3'-dephospho-CoA + diphosphate [RHEA:19801]
Step 5 of 5: dephospho-CoA kinase (EC 2.7.1.24). Genes: coaE (HNP55_003336, A0A840LDU2)
  3'-dephospho-CoA + ATP = ADP + CoA + H(+) [RHEA:18245]
